EMBL GEMs Lentibacter algarum DSM 24677: Transport, Outer Membrane Porin
Organism: Lentibacter algarum DSM 24677
61 reactions and 4 genes.
The model file names no subsystems; reactions are grouped by the subsystem or pathway that their identifiers have in BiGG, VMH, KEGG or MetaCyc, so a group may be only a fragment of its pathway.

1. 3 hydroxyphenylacetic acid transport via diffusion extracellular to periplasm
   3 Hydroxyphenylacetic acid [extracellular space] ⇌ 3 Hydroxyphenylacetic acid [periplasm]
   Genes: DSM117340_RS03990

2. LalaDgluMdapDala (pentapeptide) transport via diffusion (extracellular to periplasm)
   L-alanine-D-glutamate-meso-2,6-diaminoheptanedioate-D-alanine [extracellular space] ⇌ L-alanine-D-glutamate-meso-2,6-diaminoheptanedioate-D-alanine [periplasm]

3. Acetate transport via diffusion (extracellular to periplasm)
   Acetate [extracellular space] ⇌ Acetate [periplasm]
   Genes: WP_089888845.1 or DSM117340_RS01395

4. Agmatine transport via diffusion (extracellular to periplasm)
   Agmatine [extracellular space] ⇌ Agmatine [periplasm]

5. GlcNAc-anhMurNAc transport via diffusion (extracellular to periplasm)
   N-Acetyl-D-glucosamine(anhydrous)N-Acetylmuramic acid [extracellular space] ⇌ N-Acetyl-D-glucosamine(anhydrous)N-Acetylmuramic acid [periplasm]

6. L-aspartate transport via diffusion (extracellular to periplasm)
   L-Aspartate [extracellular space] ⇌ L-Aspartate [periplasm]

7. Butanesulfonate transport via diffusion (extracellular to periplasm)
   Butanesulfonate [extracellular space] ⇌ Butanesulfonate [periplasm]
   Genes: WP_089888845.1 or DSM117340_RS01395

8. Butyrate transport via diffusion (extracellular to periplasm)
   Butyrate (n-C4:0) [extracellular space] ⇌ Butyrate (n-C4:0) [periplasm]
   Genes: WP_089888845.1 or DSM117340_RS01395

9. Calcium (Ca+2) transport via diffusion (extracellular to periplasm), EC 3.6.3.8
   Calcium [extracellular space] ⇌ Calcium [periplasm]
   Genes: WP_089888845.1 or DSM117340_RS01395

10. Chloride (Cl-1) transport via diffusion (extracellular to periplasm)
   Chloride [extracellular space] ⇌ Chloride [periplasm]
   Genes: WP_089888845.1 or DSM117340_RS01395

11. CO2 transport via diffusion (extracellular to periplasm)
   CO2 [extracellular space] ⇌ CO2 [periplasm]
   Genes: WP_089888845.1 or DSM117340_RS01395

12. Cobalt (Co+2) transport via diffusion (extracellular to periplasm)
   Co2+ [extracellular space] ⇌ Co2+ [periplasm]
   Genes: WP_089888845.1 or DSM117340_RS01395

13. Copper (Cu+2) transport via diffusion (extracellular to periplasm)
   Cu2+ [extracellular space] ⇌ Cu2+ [periplasm]
   Genes: WP_089888845.1 or DSM117340_RS01395

14. Copper (Cu+1) transport via diffusion (extracellular to periplasm)
   Cu+ [extracellular space] ⇌ Cu+ [periplasm]
   Genes: WP_089888845.1 or DSM117340_RS01395

15. D-Alanine transport via diffusion (extracellular to periplasm)
   D-Alanine [extracellular space] ⇌ D-Alanine [periplasm]

16. D-arabinose transport via diffusion (extracellular to periplasm)
   D Arabinose [extracellular space] ⇌ D Arabinose [periplasm]
   Genes: DSM117340_RS03990

17. Decanoate transport via diffusion (extracellular to periplasm)
   Decanoate (n-C10:0) [extracellular space] ⇌ Decanoate (n-C10:0) [periplasm]

18. D-lactate transport via diffusion (extracellular to periplasm)
   D-Lactate [extracellular space] ⇌ D-Lactate [periplasm]

19. Ethanol transport via diffusion (extracellular to periplasm)
   Ethanol [extracellular space] ⇌ Ethanol [periplasm]
   Genes: WP_089888845.1 or DSM117340_RS01395

20. Iron (II) transport via diffusion (extracellular to periplasm)
   Fe2+ [extracellular space] ⇌ Fe2+ [periplasm]
   Genes: WP_089888845.1 or DSM117340_RS01395

21. Iron (III) transport via diffusion (extracellular to periplasm)
   Fe3+ [extracellular space] ⇌ Fe3+ [periplasm]
   Genes: WP_089888845.1 or DSM117340_RS01395

22. Formate transport via diffusion (extracellular to periplasm)
   Formate [extracellular space] ⇌ Formate [periplasm]
   Genes: WP_089888845.1 or DSM117340_RS01395

23. Glucose transport via diffusion (extracellular to periplasm)
   D-Glucose [extracellular space] ⇌ D-Glucose [periplasm]

24. D-glucuronat transport via diffusion (extracellular to periplasm)
   D-Glucuronate [extracellular space] ⇌ D-Glucuronate [periplasm]
   Genes: WP_089888845.1 or DSM117340_RS01395

25. Glycine betaine transport via diffusion (extracellular to periplasm)
   Glycine betaine [extracellular space] ⇌ Glycine betaine [periplasm]

26. Glycerol transport via diffusion (extracellular to periplasm)
   Glycerol [extracellular space] ⇌ Glycerol [periplasm]
   Genes: WP_089888845.1 or DSM117340_RS01395

27. Glycine transport via diffusion (extracellular to periplasm)
   Glycine [extracellular space] ⇌ Glycine [periplasm]

28. H2O transport via diffusion (extracellular to periplasm)
   H2O [extracellular space] ⇌ H2O [periplasm]
   Genes: pal or WP_089888845.1 or DSM117340_RS01395 (can also be spontaneous)

29. H2s transport via diffusion (extracellular to periplasm)
   Hydrogen sulfide [extracellular space] ⇌ Hydrogen sulfide [periplasm]

30. Hydrogen transport via diffusion (extracellular to periplasm)
   H2 [extracellular space] ⇌ H2 [periplasm]
   Genes: WP_089888845.1 or DSM117340_RS01395

31. L-histidine transport via diffusion (extracellular to periplasm)
   L-Histidine [extracellular space] ⇌ L-Histidine [periplasm]

32. Proton transport via diffusion (extracellular to periplasm)
   H+ [extracellular space] ⇌ H+ [periplasm]
   Genes: WP_089888845.1 or DSM117340_RS01395

33. Hexanoate transport via diffusion (extracellular to periplasm)
   Hexanoate (n-C6:0) [extracellular space] ⇌ Hexanoate (n-C6:0) [periplasm]

34. Hypoxanthine transport via diffusion (extracellular to periplasm)
   Hypoxanthine [extracellular space] ⇌ Hypoxanthine [periplasm]
   Genes: WP_089888845.1 or DSM117340_RS01395

35. L-isoleucine transport via diffusion (extracellular to periplasm)
   L-Isoleucine [extracellular space] ⇌ L-Isoleucine [periplasm]
   Genes: WP_089888845.1 or DSM117340_RS01395

36. Potassium transport via diffusion (extracellular to periplasm)
   Potassium [extracellular space] ⇌ Potassium [periplasm]
   Genes: WP_089888845.1 or DSM117340_RS01395

37. L-leucine transport via diffusion (extracellular to periplasm)
   L-Leucine [extracellular space] ⇌ L-Leucine [periplasm]
   Genes: WP_089888845.1 or DSM117340_RS01395

38. L-lysine transport via diffusion (extracellular to periplasm)
   L-Lysine [extracellular space] ⇌ L-Lysine [periplasm]
   Genes: WP_089888845.1 or DSM117340_RS01395

39. Methanol transport via diffusion (extracellular to periplasm)
   Methanol [extracellular space] ⇌ Methanol [periplasm]
   Genes: WP_089888845.1 or DSM117340_RS01395

40. L-methionine transport via diffusion (extracellular to periplasm)
   L-Methionine [extracellular space] ⇌ L-Methionine [periplasm]

41. Magnesium (Mg+2) transport via diffusion (extracellular to periplasm)
   Magnesium [extracellular space] ⇌ Magnesium [periplasm]
   Genes: WP_089888845.1 or DSM117340_RS01395

42. Manganese (Mn+2) transport via diffusion (extracellular to periplasm)
   Mn2+ [extracellular space] ⇌ Mn2+ [periplasm]
   Genes: WP_089888845.1 or DSM117340_RS01395

43. Molybdate transport via diffusion (extracellular to periplasm)
   Molybdate [extracellular space] ⇌ Molybdate [periplasm]
   Genes: WP_089888845.1 or DSM117340_RS01395

44. Methanesulfonate transport via diffusion (extracellular to periplasm)
   Methanesulfonate [extracellular space] ⇌ Methanesulfonate [periplasm]
   Genes: WP_089888845.1 or DSM117340_RS01395

45. Sodium transport via diffusion (extracellular to periplasm)
   Sodium [extracellular space] ⇌ Sodium [periplasm]
   Genes: WP_089888845.1 or DSM117340_RS01395

46. Ammonia transport via diffusion (extracellular to periplasm)
   Ammonium [extracellular space] ⇌ Ammonium [periplasm]
   Genes: WP_089888845.1 or DSM117340_RS01395 (can also be spontaneous)

47. Nickel transport via diffusion (extracellular to periplasm)
   Nickel [extracellular space] ⇌ Nickel [periplasm]
   Genes: WP_089888845.1 or DSM117340_RS01395

48. Nitrite transport via diffusion (extracellular to periplasm)
   Nitrite [extracellular space] ⇌ Nitrite [periplasm]
   Genes: WP_089888845.1 or DSM117340_RS01395

49. Nitrate transport via diffusion (extracellular to periplasm)
   Nitrate [extracellular space] ⇌ Nitrate [periplasm]
   Genes: WP_089888845.1 or DSM117340_RS01395

50. Octanoate transport via diffusion (extracellular to periplasm)
   Octanoate (n-C8:0) [extracellular space] ⇌ Octanoate (n-C8:0) [periplasm]

51. Phosphate transport via diffusion (extracellular to periplasm)
   Phosphate [extracellular space] ⇌ Phosphate [periplasm]
   Genes: WP_089888845.1 or DSM117340_RS01395

52. Propionate transport via diffusion
   Propionate (n-C3:0) [extracellular space] ⇌ Propionate (n-C3:0) [periplasm]
   Genes: WP_089888845.1 or DSM117340_RS01395

53. L-Prolinylglycine transport via diffusion (extracellular to periplasm)
   L-Prolinylglycine [extracellular space] ⇌ L-Prolinylglycine [periplasm]

54. Pyruvate transport via diffusion (extracellular to periplasm)
   Pyruvate [extracellular space] ⇌ Pyruvate [periplasm]
   Genes: WP_089888845.1 or DSM117340_RS01395

55. Ribose transport via diffusion (extracellular to periplasm)
   D-Ribose [extracellular space] ⇌ D-Ribose [periplasm]

56. Sulfite transport via diffusion (extracellular to periplasm)
   Sulfite [extracellular space] ⇌ Sulfite [periplasm]
   Genes: WP_089888845.1 or DSM117340_RS01395

57. Sulfate transport via diffusion (extracellular to periplasm)
   Sulfate [extracellular space] ⇌ Sulfate [periplasm]
   Genes: WP_089888845.1 or DSM117340_RS01395

58. Taurine transport via diffusion (extracellular to periplasm)
   Taurine [extracellular space] ⇌ Taurine [periplasm]
   Genes: WP_089888845.1 or DSM117340_RS01395

59. Thiosulfate transport via diffusion (extracellular to periplasm)
   Thiosulfate [extracellular space] ⇌ Thiosulfate [periplasm]
   Genes: WP_089888845.1 or DSM117340_RS01395

60. L-valine transport via diffusion (extracellular to periplasm)
   L-Valine [extracellular space] ⇌ L-Valine [periplasm]
   Genes: WP_089888845.1 or DSM117340_RS01395

61. Zinc (Zn+2) transport via diffusion (extracellular to periplasm)
   Zinc [extracellular space] ⇌ Zinc [periplasm]
   Genes: WP_089888845.1 or DSM117340_RS01395